Glutathione biosynthesis in Spraguea lophii 42_110

Class: Sulfur metabolism. Proteins placed by automatic annotation (unreviewed entries).

Sub-pathway: glutathione from L-cysteine and L-glutamate
Step 1 of 2: glutamate--cysteine ligase (EC 6.3.2.2). Genes: SLOPH_380 (S7XJC1)
  L-cysteine + L-glutamate + ATP = gamma-L-glutamyl-L-cysteine + ADP + phosphate + H(+) [RHEA:13285]
